Transport, Inner Membrane in Halobacillus hunanensis Marseille P3457
Subsystem of EMBL GEMs Halobacillus hunanensis Marseille P3457, a genome-scale metabolic model of Halobacillus hunanensis Marseille P3457. It holds 134 reactions and 46 genes.
The model file names no subsystems; reactions are grouped by the subsystem or pathway that their identifiers have in BiGG, VMH, KEGG or MetaCyc, so a group may be only a fragment of its pathway.

1. 1,2 diacylglycerol transport via flipping (periplasm to cytoplasm, n-C14:1)
   1,2-Diacyl-sn-glycerol (ditetradec-7-enoyl, n-C14:1) [periplasm] => 1,2-Diacyl-sn-glycerol (ditetradec-7-enoyl, n-C14:1) [cytosol]

2. 2-Acyl-sn-glycero-3-phosphatidate (n-C12:0) transporter via facilitated diffusion (periplasm)
   2-dodecanoyl-sn-glycerol 3-phosphate [periplasm] => 2-dodecanoyl-sn-glycerol 3-phosphate [cytosol]
   Genes: WP_079529541.1

3. 2-Acyl-sn-glycero-3-phosphatidate (n-C14:0) transporter via facilitated diffusion (periplasm)
   2-tetradecanoyl-sn-glycerol 3-phosphate [periplasm] => 2-tetradecanoyl-sn-glycerol 3-phosphate [cytosol]
   Genes: WP_079529541.1

4. 2-Acyl-sn-glycero-3-phosphatidate (n-C16:0) transporter via facilitated diffusion (periplasm)
   2-hexadecanoyl-sn-glycerol 3-phosphate [periplasm] => 2-hexadecanoyl-sn-glycerol 3-phosphate [cytosol]
   Genes: WP_079529541.1

5. 2-Acyl-sn-glycero-3-phosphatidate (n-C16:1) transporter via facilitated diffusion (periplasm)
   2-hexadec-9-enoyl-sn-glycerol 3-phosphate [periplasm] => 2-hexadec-9-enoyl-sn-glycerol 3-phosphate [cytosol]
   Genes: WP_079529541.1

6. 2-Acyl-sn-glycero-3-phosphatidate (n-C18:0) transporter via facilitated diffusion (periplasm)
   2-octadecanoyl-sn-glycerol 3-phosphate [periplasm] => 2-octadecanoyl-sn-glycerol 3-phosphate [cytosol]
   Genes: WP_079529541.1

7. 2-Acyl-sn-glycero-3-phosphatidate (n-C18:1) transporter via facilitated diffusion (periplasm)
   2-octadec-11-enoyl-sn-glycerol 3-phosphate [periplasm] => 2-octadec-11-enoyl-sn-glycerol 3-phosphate [cytosol]
   Genes: WP_079529541.1

8. 2-Acyl-sn-glycero-3-phosphoethanolamine (n-C12:0) transporter via facilitated diffusion (periplasm)
   2-Acyl-sn-glycero-3-phosphoethanolamine (n-C12:0) [periplasm] => 2-Acyl-sn-glycero-3-phosphoethanolamine (n-C12:0) [cytosol]
   Genes: WP_079529541.1

9. 2-Acyl-sn-glycero-3-phosphoethanolamine (n-C14:0) transporter via facilitated diffusion (periplasm)
   2-Acyl-sn-glycero-3-phosphoethanolamine (n-C14:0) [periplasm] => 2-Acyl-sn-glycero-3-phosphoethanolamine (n-C14:0) [cytosol]
   Genes: WP_079529541.1

10. 2-Acyl-sn-glycero-3-phosphoethanolamine (n-C14:1) transporter via facilitated diffusion (periplasm)
   2-Acyl-sn-glycero-3-phosphoethanolamine (n-C14:1) [periplasm] => 2-Acyl-sn-glycero-3-phosphoethanolamine (n-C14:1) [cytosol]
   Genes: WP_079529541.1

11. 2-Acyl-sn-glycero-3-phosphoethanolamine (n-C16:0) transporter via facilitated diffusion (periplasm)
   2-Acyl-sn-glycero-3-phosphoethanolamine (n-C16:0) [periplasm] => 2-Acyl-sn-glycero-3-phosphoethanolamine (n-C16:0) [cytosol]
   Genes: WP_079529541.1

12. 2-Acyl-sn-glycero-3-phosphoethanolamine (n-C16:1) transporter via facilitated diffusion (periplasm)
   2-Acyl-sn-glycero-3-phosphoethanolamine (n-C16:1) [periplasm] => 2-Acyl-sn-glycero-3-phosphoethanolamine (n-C16:1) [cytosol]
   Genes: WP_079529541.1

13. 2-Acyl-sn-glycero-3-phosphoethanolamine (n-C18:0) transporter via facilitated diffusion (periplasm)
   2-Acyl-sn-glycero-3-phosphoethanolamine (n-C18:0) [periplasm] => 2-Acyl-sn-glycero-3-phosphoethanolamine (n-C18:0) [cytosol]
   Genes: WP_079529541.1

14. 2-Acyl-sn-glycero-3-phosphoethanolamine (n-C18:1) transporter via facilitated diffusion (periplasm)
   2-Acyl-sn-glycero-3-phosphoethanolamine (n-C18:1) [periplasm] => 2-Acyl-sn-glycero-3-phosphoethanolamine (n-C18:1) [cytosol]
   Genes: WP_079529541.1

15. 2-Acyl-sn-glycero-3-phosphoglycerol (n-C12:0) transporter via facilitated diffusion (periplasm)
   2-Acyl-sn-glycero-3-phosphoglycerol (n-C12:0) [periplasm] => 2-Acyl-sn-glycero-3-phosphoglycerol (n-C12:0) [cytosol]
   Genes: WP_079529541.1

16. 2-Acyl-sn-glycero-3-phosphoglycerol (n-C14:0) transporter via facilitated diffusion (periplasm)
   2-Acyl-sn-glycero-3-phosphoglycerol (n-C14:0) [periplasm] => 2-Acyl-sn-glycero-3-phosphoglycerol (n-C14:0) [cytosol]
   Genes: WP_079529541.1

17. 2-Acyl-sn-glycero-3-phosphoglycerol (n-C14:1) transporter via facilitated diffusion (periplasm)
   2-Acyl-sn-glycero-3-phosphoglycerol (n-C14:1) [periplasm] => 2-Acyl-sn-glycero-3-phosphoglycerol (n-C14:1) [cytosol]
   Genes: WP_079529541.1

18. 2-Acyl-sn-glycero-3-phosphoglycerol (n-C16:0) transporter via facilitated diffusion (periplasm)
   2-Acyl-sn-glycero-3-phosphoglycerol (n-C16:0) [periplasm] => 2-Acyl-sn-glycero-3-phosphoglycerol (n-C16:0) [cytosol]
   Genes: WP_079529541.1

19. 2-Acyl-sn-glycero-3-phosphoglycerol (n-C16:1) transporter via facilitated diffusion (periplasm)
   2-Acyl-sn-glycero-3-phosphoglycerol (n-C16:1) [periplasm] => 2-Acyl-sn-glycero-3-phosphoglycerol (n-C16:1) [cytosol]
   Genes: WP_079529541.1

20. 2-Acyl-sn-glycero-3-phosphoglycerol (n-C18:0) transporter via facilitated diffusion (periplasm)
   2-Acyl-sn-glycero-3-phosphoglycerol (n-C18:0) [periplasm] => 2-Acyl-sn-glycero-3-phosphoglycerol (n-C18:0) [cytosol]
   Genes: WP_079529541.1

21. 2-Acyl-sn-glycero-3-phosphoglycerol (n-C18:1) transporter via facilitated diffusion (periplasm)
   2-Acyl-sn-glycero-3-phosphoglycerol (n-C18:1) [periplasm] => 2-Acyl-sn-glycero-3-phosphoglycerol (n-C18:1) [cytosol]
   Genes: WP_079529541.1

22. 2DHGLCNkt tpp
   H+ [periplasm] + 2-Dehydro-D-gluconate [periplasm] => H+ [cytosol] + 2-Dehydro-D-gluconate [cytosol]

23. H+/Isovalerate symport (periplasm)
   H+ [periplasm] + 3-Methylbutanoic acid [periplasm] => H+ [cytosol] + 3-Methylbutanoic acid [cytosol]
   Genes: WP_079527322.1

24. Na+/Isovalerate symport (periplasm)
   Sodium [periplasm] + 3-Methylbutanoic acid [periplasm] => Sodium [cytosol] + 3-Methylbutanoic acid [cytosol]
   Genes: WP_079527322.1

25. 4-hydroxybenzoaldehyde transport in via proton symport  (periplasm)
   H+ [periplasm] + 4-Hydroxybenzaldehyde [periplasm] => H+ [cytosol] + 4-Hydroxybenzaldehyde [cytosol]

26. 4 hydroxyphenylacetate transport in via proton symport periplasm
   H+ [periplasm] + 4-Hydroxyphenylacetate [periplasm] => H+ [cytosol] + 4-Hydroxyphenylacetate [cytosol]
   Genes: WP_079525505.1

27. 4-aminobutyrate transport in via proton symport (periplasm)
   4-Aminobutanoate [periplasm] + H+ [periplasm] => 4-Aminobutanoate [cytosol] + H+ [cytosol]
   Genes: WP_079527436.1

28. Acetoacetate transport via proton symport  (periplasm)
   Acetoacetate [periplasm] + H+ [periplasm] <=> Acetoacetate [cytosol] + H+ [cytosol]
   Genes: WP_079529112.1

29. Acetate reversible transport via proton symport (periplasm)
   Acetate [periplasm] + H+ [periplasm] <=> Acetate [cytosol] + H+ [cytosol]
   Genes: WP_079527322.1

30. Na+/Acetate symport (periplasm)
   Acetate [periplasm] + Sodium [periplasm] <=> Acetate [cytosol] + Sodium [cytosol]
   Genes: WP_079527322.1

31. Adenosine transport in via proton symport (periplasm)
   Adenosine [periplasm] + H+ [periplasm] <=> Adenosine [cytosol] + H+ [cytosol]
   Genes: WP_079530575.1

32. D-alanyl-D-alanine (DalaDala) transport via ABC system (periplasm)
   ATP [cytosol] + H2O [cytosol] + D-Alanyl-D-alanine [periplasm] => ADP [cytosol] + D-Alanyl-D-alanine [cytosol] + H+ [cytosol] + Phosphate [cytosol]

33. Butanesulfonate transport via ABC system (periplasm)
   ATP [cytosol] + H2O [cytosol] + Butanesulfonate [periplasm] => ADP [cytosol] + Butanesulfonate [cytosol] + H+ [cytosol] + Phosphate [cytosol]
   Genes: WP_079527195.1 and WP_079527197.1 and WP_079527199.1

34. Butyrate transport via proton symport, reversible (periplasm)
   Butyrate (n-C4:0) [periplasm] + H+ [periplasm] <=> Butyrate (n-C4:0) [cytosol] + H+ [cytosol]
   Genes: WP_079527322.1 or WP_079529112.1

35. Butyrate transport via sodium symport (periplasm)
   Butyrate (n-C4:0) [periplasm] + Sodium [periplasm] => Butyrate (n-C4:0) [cytosol] + Sodium [cytosol]
   Genes: WP_079527322.1

36. Benzaldehyde transport in via proton symport (periplasm)
   H+ [periplasm] + Benzaldehyde [periplasm] => H+ [cytosol] + Benzaldehyde [cytosol]

37. Benzoate transport in via proton symport (periplasm)
   H+ [periplasm] + Benzoate [periplasm] => H+ [cytosol] + Benzoate [cytosol]
   Genes: WP_079527400.1

38. Catechol transport via diffusion   periplasm
   Catechol [periplasm] <=> Catechol [cytosol]

39. Cellobiose transport via PEPPyr PTS
   Phosphoenolpyruvate [cytosol] + Cellobiose [extracellular space] => Pyruvate [cytosol] + 6pgg c [cytosol]

40. Pyruvate reversible transport via proton symport (periplasm)
   H+ [periplasm] + Pyruvate [periplasm] <=> H+ [cytosol] + Pyruvate [cytosol]
   Genes: WP_079527322.1

41. CO2 transporter via diffusion (periplasm)
   CO2 [periplasm] <=> CO2 [cytosol]
   Genes: none (spontaneous)

42. D-carnitine outward transport (H+ antiport)
   D-Carnitine [periplasm] + H+ [periplasm] <=> D-Carnitine [cytosol] + H+ [cytosol]
   Genes: WP_079529064.1

43. L-carnitine outward transport (H+ antiport)
   L-Carnitine [periplasm] + H+ [periplasm] <=> L-Carnitine [cytosol] + H+ [cytosol]
   Genes: WP_079529064.1

44. Carnitine/butyrobetaine antiporter (periplasm)
   Gamma-butyrobetaine [cytosol] + L-Carnitine [periplasm] => L-Carnitine [cytosol] + Gamma-butyrobetaine [periplasm]

45. Crotonobetaine transport via ABC system (periplasm)
   ATP [cytosol] + H2O [cytosol] + Crotonobetaine [periplasm] => ADP [cytosol] + Crotonobetaine [cytosol] + H+ [cytosol] + Phosphate [cytosol]

46. Cronobetaine outward transport (H+ antiport)
   Crotonobetaine [periplasm] + H+ [periplasm] <=> Crotonobetaine [cytosol] + H+ [cytosol]
   Genes: WP_079529064.1

47. L-cysteine export via ABC system (cytoplasm to periplasm), EC 3.6.3.21
   ATP [cytosol] + L-Cysteine [cytosol] + H2O [cytosol] => ADP [cytosol] + H+ [cytosol] + Phosphate [cytosol] + L-Cysteine [periplasm]
   Genes: WP_079525263.1 and WP_079525265.1

48. L-cysteine export via facilitated transport
   L-Cysteine [cytosol] => L-Cysteine [periplasm]
   Genes: WP_079526401.1 or WP_079529554.1

49. Cytidine transport in via proton symport (periplasm)
   Cytidine [periplasm] + H+ [periplasm] <=> Cytidine [cytosol] + H+ [cytosol]
   Genes: WP_079530575.1

50. Deoxyadenosine transport in via proton symport (periplasm)
   Deoxyadenosine [periplasm] + H+ [periplasm] => Deoxyadenosine [cytosol] + H+ [cytosol]
   Genes: WP_079530575.1

51. D-alanine transport in via proton symport (periplasm)
   D-Alanine [periplasm] + H+ [periplasm] => D-Alanine [cytosol] + H+ [cytosol]

52. Deoxycytidine transport in via proton symport (periplasm)
   Deoxycytidine [periplasm] + H+ [periplasm] => Deoxycytidine [cytosol] + H+ [cytosol]
   Genes: WP_079530575.1

53. Deoxyuridine transport in via proton symport (periplasm)
   Deoxyuridine [periplasm] + H+ [periplasm] => Deoxyuridine [cytosol] + H+ [cytosol]
   Genes: WP_079530575.1

54. Ethanesulfonate transport via ABC system (periplasm)
   ATP [cytosol] + H2O [cytosol] + Ethanesulfonate [periplasm] => ADP [cytosol] + Ethanesulfonate [cytosol] + H+ [cytosol] + Phosphate [cytosol]
   Genes: WP_079527195.1 and WP_079527197.1 and WP_079527199.1

55. Ethanol reversible transport via diffusion (periplasm)
   Ethanol [periplasm] <=> Ethanol [cytosol]
   Genes: none (spontaneous)

56. Enterochelin transport (secretion)
   Enterochelin [cytosol] + H+ [periplasm] => H+ [cytosol] + Enterochelin [periplasm]
   Genes: WP_079525021.1

57. D-galacturonate transport via proton symport, reversible (periplasm)
   D-Galacturonate [periplasm] + H+ [periplasm] <=> D-Galacturonate [cytosol] + H+ [cytosol]
   Genes: WP_079529616.1

58. D-gluconate transport via proton symport, reversible (periplasm)
   D-Gluconate [periplasm] + H+ [periplasm] <=> D-Gluconate [cytosol] + H+ [cytosol]
   Genes: WP_079527496.1

59. D-glucuronate transport via proton symport, reversible (periplasm)
   D-Glucuronate [periplasm] + H+ [periplasm] <=> D-Glucuronate [cytosol] + H+ [cytosol]
   Genes: WP_079529616.1

60. Glycine betaine transport via proton symport (periplasm)
   Glycine betaine [periplasm] + H+ [periplasm] => Glycine betaine [cytosol] + H+ [cytosol]
   Genes: WP_079529064.1

61. Glycolate transport via proton symport, reversible (periplasm)
   Glycolate [periplasm] + H+ [periplasm] <=> Glycolate [cytosol] + H+ [cytosol]
   Genes: WP_079528479.1

62. H2O transport via diffusion (periplasm)
   H2O [periplasm] <=> H2O [cytosol]
   Genes: none (spontaneous)

63. Hydrogen transport diffusion (periplasm)
   H2 [periplasm] <=> H2 [cytosol]
   Genes: none (spontaneous)

64. Hexanoate transport via proton symport, reversible (periplasm)
   H+ [periplasm] + Hexanoate (n-C6:0) [periplasm] <=> H+ [cytosol] + Hexanoate (n-C6:0) [cytosol]
   Genes: WP_079529112.1

65. L-histidine reversible transport via proton symport (periplasm)
   H+ [periplasm] + L-Histidine [periplasm] <=> H+ [cytosol] + L-Histidine [cytosol]
   Genes: WP_079527436.1

66. ICITt kt
   H+ [periplasm] + Isocitrate [periplasm] <=> H+ [cytosol] + Isocitrate [cytosol]
   Genes: WP_079526125.1

67. L-isoleucine transport via ABC system (periplasm)
   ATP [cytosol] + H2O [cytosol] + L-Isoleucine [periplasm] => ADP [cytosol] + H+ [cytosol] + L-Isoleucine [cytosol] + Phosphate [cytosol]
   Genes: WP_079527635.1 and WP_079527639.1 and WP_079527643.1 and WP_079527699.1 and WP_079527703.1

68. Na+/myo-inositol symporter (periplasm)
   Myo-Inositol [periplasm] + Sodium [periplasm] => Myo-Inositol [cytosol] + Sodium [cytosol]
   Genes: WP_079526242.1

69. Isethionate transport via ABC system (periplasm)
   ATP [cytosol] + H2O [cytosol] + Isethionic acid [periplasm] => ADP [cytosol] + H+ [cytosol] + Isethionic acid [cytosol] + Phosphate [cytosol]
   Genes: WP_079527195.1 and WP_079527197.1 and WP_079527199.1

70. L-alanyl-L-glutamate transport in via proton symport (periplasm)
   L-alanine-L-glutamate [periplasm] + H+ [periplasm] => L-alanine-L-glutamate [cytosol] + H+ [cytosol]
   Genes: WP_079527348.1

71. Lactose transport via proton aniport (periplasm)
   Lactose [cytosol] + H+ [periplasm] => H+ [cytosol] + Lactose [periplasm]
   Genes: WP_079527002.1

72. L-cysteate transport via ABC system (periplasm)
   ATP [cytosol] + H2O [cytosol] + L-Cysteate [periplasm] => ADP [cytosol] + H+ [cytosol] + Phosphate [cytosol] + L-Cysteate [cytosol]
   Genes: WP_079527195.1 and WP_079527197.1 and WP_079527199.1

73. L-leucine transport via ABC system (periplasm)
   ATP [cytosol] + H2O [cytosol] + L-Leucine [periplasm] => ADP [cytosol] + H+ [cytosol] + L-Leucine [cytosol] + Phosphate [cytosol]
   Genes: (WP_079527639.1 and WP_079527643.1 and WP_079527699.1 and WP_079527703.1) or (WP_079527635.1 and WP_079527639.1 and WP_079527643.1 and WP_079527699.1 and WP_079527703.1)

74. Methanol reversible transport via diffusion (periplasm)
   Methanol [periplasm] <=> Methanol [cytosol]
   Genes: none (spontaneous)

75. Methanesulfonate transport via ABC system (periplasm)
   ATP [cytosol] + H2O [cytosol] + Methanesulfonate [periplasm] => ADP [cytosol] + H+ [cytosol] + Methanesulfonate [cytosol] + Phosphate [cytosol]
   Genes: WP_079527195.1 and WP_079527197.1 and WP_079527199.1

76. Nickel transport out via antiport (periplasm)
   Nickel [cytosol] + H+ [periplasm] + Potassium [periplasm] => H+ [cytosol] + Potassium [cytosol] + Nickel [periplasm]

77. Oxalate:Formate antiporter (periplasm)
   Formate [cytosol] + Oxalate [periplasm] <=> Oxalate [cytosol] + Formate [periplasm]

78. Phosphatidate transport via ABC system (n-C12:0, periplasm)
   ATP [cytosol] + H2O [cytosol] + 1,2-didodecanoyl-sn-glycerol 3-phosphate [cytosol] => ADP [cytosol] + H+ [cytosol] + Phosphate [cytosol] + 1,2-didodecanoyl-sn-glycerol 3-phosphate [periplasm]
   Genes: WP_079526695.1 or WP_079528785.1 or WP_079529686.1

79. Phosphatidate transport via ABC system (n-C14:0, periplasm)
   ATP [cytosol] + H2O [cytosol] + 1,2-ditetradecanoyl-sn-glycerol 3-phosphate [cytosol] => ADP [cytosol] + H+ [cytosol] + Phosphate [cytosol] + 1,2-ditetradecanoyl-sn-glycerol 3-phosphate [periplasm]
   Genes: WP_079526695.1 or WP_079528785.1 or WP_079529686.1

80. Phosphatidate transport via ABC system (n-C14:1, periplasm)
   ATP [cytosol] + H2O [cytosol] + 1,2-ditetradec-7-enoyl-sn-glycerol 3-phosphate [cytosol] => ADP [cytosol] + H+ [cytosol] + Phosphate [cytosol] + 1,2-ditetradec-7-enoyl-sn-glycerol 3-phosphate [periplasm]
   Genes: WP_079526695.1 or WP_079528785.1 or WP_079529686.1

81. Phosphatidate transport via ABC system (n-C16:0, periplasm)
   ATP [cytosol] + H2O [cytosol] + 1,2-dihexadecanoyl-sn-glycerol 3-phosphate [cytosol] => ADP [cytosol] + H+ [cytosol] + Phosphate [cytosol] + 1,2-dihexadecanoyl-sn-glycerol 3-phosphate [periplasm]
   Genes: WP_079526695.1 or WP_079528785.1 or WP_079529686.1

82. Phosphatidate transport via ABC system (n-C16:1, periplasm)
   ATP [cytosol] + H2O [cytosol] + 1,2-dihexadec-9-enoyl-sn-glycerol 3-phosphate [cytosol] => ADP [cytosol] + H+ [cytosol] + Phosphate [cytosol] + 1,2-dihexadec-9-enoyl-sn-glycerol 3-phosphate [periplasm]
   Genes: WP_079526695.1 or WP_079528785.1 or WP_079529686.1

83. Phosphatidate transport via ABC system (n-C18:0, periplasm)
   ATP [cytosol] + H2O [cytosol] + 1,2-dioctadecanoyl-sn-glycerol 3-phosphate [cytosol] => ADP [cytosol] + H+ [cytosol] + Phosphate [cytosol] + 1,2-dioctadecanoyl-sn-glycerol 3-phosphate [periplasm]
   Genes: WP_079526695.1 or WP_079528785.1 or WP_079529686.1

84. Phosphatidate transport via ABC system (n-C18:1, periplasm)
   ATP [cytosol] + H2O [cytosol] + 1,2-dioctadec-11-enoyl-sn-glycerol 3-phosphate [cytosol] => ADP [cytosol] + H+ [cytosol] + Phosphate [cytosol] + 1,2-dioctadec-11-enoyl-sn-glycerol 3-phosphate [periplasm]
   Genes: WP_079526695.1 or WP_079528785.1 or WP_079529686.1

85. Phosphatidylethanolamine transport via ABC system (n-C12:0, periplasm)
   ATP [cytosol] + H2O [cytosol] + Phosphatidylethanolamine (didodecanoyl, n-C12:0) [cytosol] => ADP [cytosol] + H+ [cytosol] + Phosphate [cytosol] + Phosphatidylethanolamine (didodecanoyl, n-C12:0) [periplasm]
   Genes: WP_079526091.1 or WP_079526695.1 or WP_079528785.1 or WP_079529686.1

86. Phosphatidylethanolamine transport via ABC system (n-C14:0, periplasm)
   ATP [cytosol] + H2O [cytosol] + Phosphatidylethanolamine (ditetradecanoyl, n-C14:0) [cytosol] => ADP [cytosol] + H+ [cytosol] + Phosphate [cytosol] + Phosphatidylethanolamine (ditetradecanoyl, n-C14:0) [periplasm]
   Genes: WP_079526695.1 or WP_079528785.1 or WP_079529686.1

87. Phosphatidylethanolamine transport via ABC system (n-C14:1, periplasm)
   ATP [cytosol] + H2O [cytosol] + Phosphatidylethanolamine (ditetradec-7-enoyl, n-C14:1) [cytosol] => ADP [cytosol] + H+ [cytosol] + Phosphate [cytosol] + Phosphatidylethanolamine (ditetradec-7-enoyl, n-C14:1) [periplasm]
   Genes: WP_079526695.1 or WP_079528785.1 or WP_079529686.1

88. Phosphatidylethanolamine transport via ABC system (n-C16:0, periplasm)
   ATP [cytosol] + H2O [cytosol] + Phosphatidylethanolamine (dihexadecanoyl, n-C16:0) [cytosol] => ADP [cytosol] + H+ [cytosol] + Phosphate [cytosol] + Phosphatidylethanolamine (dihexadecanoyl, n-C16:0) [periplasm]
   Genes: WP_079526091.1 or WP_079526695.1 or WP_079528785.1 or WP_079529686.1

89. Phosphatidylethanolamine transport via ABC system (n-C16:1, periplasm)
   ATP [cytosol] + H2O [cytosol] + Phosphatidylethanolamine (dihexadec-9enoyl, n-C16:1) [cytosol] => ADP [cytosol] + H+ [cytosol] + Phosphate [cytosol] + Phosphatidylethanolamine (dihexadec-9enoyl, n-C16:1) [periplasm]
   Genes: WP_079526091.1 or WP_079526695.1 or WP_079528785.1 or WP_079529686.1

90. Phosphatidylethanolamine transport via ABC system (n-C18:0, periplasm)
   ATP [cytosol] + H2O [cytosol] + Phosphatidylethanolamine (dioctadecanoyl, n-C18:0) [cytosol] => ADP [cytosol] + H+ [cytosol] + Phosphate [cytosol] + Phosphatidylethanolamine (dioctadecanoyl, n-C18:0) [periplasm]
   Genes: WP_079526091.1 or WP_079526695.1 or WP_079528785.1 or WP_079529686.1

91. Phosphatidylethanolamine transport via ABC system (n-C18:1, periplasm)
   ATP [cytosol] + H2O [cytosol] + Phosphatidylethanolamine (dioctadec-11-enoyl, n-C18:1) [cytosol] => ADP [cytosol] + H+ [cytosol] + Phosphate [cytosol] + Phosphatidylethanolamine (dioctadec-11-enoyl, n-C18:1) [periplasm]
   Genes: WP_079526091.1 or WP_079526695.1 or WP_079528785.1 or WP_079529686.1

92. Phosphatidylglycerol transport via ABC system (n-C12:0, periplasm)
   ATP [cytosol] + H2O [cytosol] + Phosphatidylglycerol (didodecanoyl, n-C12:0) [cytosol] => ADP [cytosol] + H+ [cytosol] + Phosphate [cytosol] + Phosphatidylglycerol (didodecanoyl, n-C12:0) [periplasm]
   Genes: WP_079526695.1 or WP_079528785.1 or WP_079529686.1

93. Phosphatidylglycerol transport via ABC system (n-C14:0, periplasm)
   ATP [cytosol] + H2O [cytosol] + Phosphatidylglycerol (ditetradecanoyl, n-C14:0) [cytosol] => ADP [cytosol] + H+ [cytosol] + Phosphate [cytosol] + Phosphatidylglycerol (ditetradecanoyl, n-C14:0) [periplasm]
   Genes: WP_079526695.1 or WP_079528785.1 or WP_079529686.1

94. Phosphatidylglycerol transport via ABC system (n-C14:1, periplasm)
   ATP [cytosol] + H2O [cytosol] + Phosphatidylglycerol (ditetradec-7-enoyl, n-C14:1) [cytosol] => ADP [cytosol] + H+ [cytosol] + Phosphate [cytosol] + Phosphatidylglycerol (ditetradec-7-enoyl, n-C14:1) [periplasm]
   Genes: WP_079526695.1 or WP_079528785.1 or WP_079529686.1

95. Phosphatidylglycerol transport via ABC system (n-C16:0, periplasm)
   ATP [cytosol] + H2O [cytosol] + Phosphatidylglycerol (dihexadecanoyl, n-C16:0) [cytosol] => ADP [cytosol] + H+ [cytosol] + Phosphate [cytosol] + Phosphatidylglycerol (dihexadecanoyl, n-C16:0) [periplasm]
   Genes: WP_079526695.1 or WP_079528785.1 or WP_079529686.1

96. Phosphatidylglycerol transport via ABC system (n-C16:1, periplasm)
   ATP [cytosol] + H2O [cytosol] + Phosphatidylglycerol (dihexadec-9-enoyl, n-C16:1) [cytosol] => ADP [cytosol] + H+ [cytosol] + Phosphate [cytosol] + Phosphatidylglycerol (dihexadec-9-enoyl, n-C16:1) [periplasm]
   Genes: WP_079526695.1 or WP_079528785.1 or WP_079529686.1

97. Phosphatidylglycerol transport via ABC system (n-C18:0, periplasm)
   ATP [cytosol] + H2O [cytosol] + Phosphatidylglycerol (dioctadecanoyl, n-C18:0) [cytosol] => ADP [cytosol] + H+ [cytosol] + Phosphate [cytosol] + Phosphatidylglycerol (dioctadecanoyl, n-C18:0) [periplasm]
   Genes: WP_079526695.1 or WP_079528785.1 or WP_079529686.1

98. Phosphatidylglycerol transport via ABC system (n-C18:1, periplasm)
   ATP [cytosol] + H2O [cytosol] + Phosphatidylglycerol (dioctadec-11-enoyl, n-C18:1) [cytosol] => ADP [cytosol] + H+ [cytosol] + Phosphate [cytosol] + Phosphatidylglycerol (dioctadec-11-enoyl, n-C18:1) [periplasm]
   Genes: WP_079526695.1 or WP_079528785.1 or WP_079529686.1

99. Phosphatidylglycerophosphate transport via ABC system (n-C12:0, periplasm)
   ATP [cytosol] + H2O [cytosol] + Phosphatidylglycerophosphate (didodecanoyl, n-C12:0) [cytosol] => ADP [cytosol] + H+ [cytosol] + Phosphate [cytosol] + Phosphatidylglycerophosphate (didodecanoyl, n-C12:0) [periplasm]
   Genes: WP_079526091.1 or WP_079526695.1 or WP_079528785.1 or WP_079529686.1

100. Phosphatidylglycerophosphate transport via ABC system (n-C14:0, periplasm)
   ATP [cytosol] + H2O [cytosol] + Phosphatidylglycerophosphate (ditetradecanoyl, n-C14:0) [cytosol] => ADP [cytosol] + H+ [cytosol] + Phosphate [cytosol] + Phosphatidylglycerophosphate (ditetradecanoyl, n-C14:0) [periplasm]
   Genes: WP_079526695.1 or WP_079528785.1 or WP_079529686.1

101. Phosphatidylglycerophosphate transport via ABC system (n-C16:0, periplasm)
   ATP [cytosol] + H2O [cytosol] + Phosphatidylglycerophosphate (dihexadecanoyl, n-C16:0) [cytosol] => ADP [cytosol] + H+ [cytosol] + Phosphate [cytosol] + Phosphatidylglycerophosphate (dihexadecanoyl, n-C16:0) [periplasm]
   Genes: WP_079526091.1 or WP_079526695.1 or WP_079528785.1 or WP_079529686.1

102. Phosphatidylglycerophosphate transport via ABC system (n-C16:1, periplasm)
   ATP [cytosol] + H2O [cytosol] + Phosphatidylglycerophosphate (dihexadec-9-enoyl, n-C16:1) [cytosol] => ADP [cytosol] + H+ [cytosol] + Phosphate [cytosol] + Phosphatidylglycerophosphate (dihexadec-9-enoyl, n-C16:1) [periplasm]
   Genes: WP_079526091.1 or WP_079526695.1 or WP_079528785.1 or WP_079529686.1

103. Phosphatidylglycerophosphate transport via ABC system (n-C18:1, periplasm)
   ATP [cytosol] + H2O [cytosol] + Phosphatidylglycerophosphate (dioctadec-11-enoyl, n-C18:1) [cytosol] => ADP [cytosol] + H+ [cytosol] + Phosphate [cytosol] + Phosphatidylglycerophosphate (dioctadec-11-enoyl, n-C18:1) [periplasm]
   Genes: WP_079526091.1 or WP_079526695.1 or WP_079528785.1 or WP_079529686.1

104. Protoheme transport via ABC system (periplasm), EC 3.6.3.41
   ATP [cytosol] + H2O [cytosol] + Protoheme [cytosol] => ADP [cytosol] + H+ [cytosol] + Phosphate [cytosol] + Protoheme [periplasm]
   Genes: WP_079530382.1 and WP_079530388.1 and WP_079530389.1

105. Pantothenate sodium symporter (periplasm)
   Sodium [periplasm] + (R)-Pantothenate [periplasm] => Sodium [cytosol] + (R)-Pantothenate [cytosol]
   Genes: WP_079527386.1

106. Propanal transport via channel (periplasm)
   Propanal [cytosol] <=> Propanal [periplasm]

107. H+/Propionate symporter (periplasm)
   H+ [periplasm] + Propionate (n-C3:0) [periplasm] => H+ [cytosol] + Propionate (n-C3:0) [cytosol]
   Genes: WP_079527322.1

108. Na+/Propionate symporter (periplasm)
   Sodium [periplasm] + Propionate (n-C3:0) [periplasm] => Sodium [cytosol] + Propionate (n-C3:0) [cytosol]
   Genes: WP_079525844.1 or WP_079525854.1 or WP_079527322.1

109. L-proline reversible transport via proton symport (periplasm)
   H+ [periplasm] + L-Proline [periplasm] <=> H+ [cytosol] + L-Proline [cytosol]
   Genes: WP_079529064.1

110. Na+/Proline-L symporter (periplasm)
   Sodium [periplasm] + L-Proline [periplasm] => Sodium [cytosol] + L-Proline [cytosol]
   Genes: WP_079525844.1 or WP_079525854.1

111. Putrescine transport via ABC system (periplasm), EC 3.6.3.31
   ATP [cytosol] + H2O [cytosol] + Putrescine [periplasm] => ADP [cytosol] + H+ [cytosol] + Phosphate [cytosol] + Putrescine [cytosol]
   Genes: WP_079525565.1

112. Pyruvate transport via sodium symport
   Sodium [periplasm] + Pyruvate [periplasm] => Sodium [cytosol] + Pyruvate [cytosol]
   Genes: WP_079527322.1

113. D-ribose transport via ABC system (periplasm), EC 3.6.3.17
   ATP [cytosol] + H2O [cytosol] + D-Ribose [periplasm] => ADP [cytosol] + H+ [cytosol] + Phosphate [cytosol] + D-Ribose [cytosol]
   Genes: WP_079529903.1

114. Sucrose transport via PEP:Pyr  (periplasm)
   Phosphoenolpyruvate [cytosol] + Sucrose [periplasm] => Pyruvate [cytosol] + Sucrose 6-phosphate [cytosol]
   Genes: WP_079527581.1

115. Sulfoacetate transport via ABC system (periplasm)
   ATP [cytosol] + H2O [cytosol] + Sulfoacetate [periplasm] => ADP [cytosol] + H+ [cytosol] + Phosphate [cytosol] + Sulfoacetate [cytosol]
   Genes: WP_079527195.1 and WP_079527197.1 and WP_079527199.1

116. Taurine transport via ABC system (periplasm), EC 3.6.3.36
   ATP [cytosol] + H2O [cytosol] + Taurine [periplasm] => ADP [cytosol] + H+ [cytosol] + Phosphate [cytosol] + Taurine [cytosol]
   Genes: WP_079527195.1 and WP_079527197.1 and WP_079527199.1

117. Thymidine transport in via proton symport (periplasm)
   H+ [periplasm] + Thymidine [periplasm] <=> H+ [cytosol] + Thymidine [cytosol]
   Genes: WP_079530575.1

118. L-threonine transport via ABC system (periplasm)
   ATP [cytosol] + H2O [cytosol] + L-Threonine [periplasm] => ADP [cytosol] + H+ [cytosol] + Phosphate [cytosol] + L-Threonine [cytosol]
   Genes: WP_079527635.1 and WP_079527639.1 and WP_079527643.1 and WP_079527699.1 and WP_079527703.1

119. L-tyrosine reversible transport via proton symport (periplasm)
   H+ [periplasm] + L-Tyrosine [periplasm] <=> H+ [cytosol] + L-Tyrosine [cytosol]
   Genes: WP_079527436.1 or WP_079528908.1

120. UHBZ1t LPAREN pp RPAREN
   H+ [periplasm] + 4-Hydroxybenzoate [periplasm] <=> 4-Hydroxybenzoate [cytosol] + H+ [cytosol]

121. Uridine transport in via proton symport (periplasm)
   H+ [periplasm] + Uridine [periplasm] <=> H+ [cytosol] + Uridine [cytosol]
   Genes: WP_079530575.1

122. L-valine transport via ABC system (periplasm)
   ATP [cytosol] + H2O [cytosol] + L-Valine [periplasm] => ADP [cytosol] + H+ [cytosol] + Phosphate [cytosol] + L-Valine [cytosol]
   Genes: WP_079527635.1 and WP_079527639.1 and WP_079527643.1 and WP_079527699.1 and WP_079527703.1

123. D-xylose transport in via proton symport (periplasm)
   H+ [periplasm] + D-Xylose [periplasm] => H+ [cytosol] + D-Xylose [cytosol]
   Genes: WP_079527756.1

124. L-arabinose transport via proton symport (periplasm)
   L-Arabinose [periplasm] + H+ [periplasm] <=> L-Arabinose [cytosol] + H+ [cytosol]

125. L-arabinose transport via proton antiport (periplasm)
   L-Arabinose [cytosol] + H+ [periplasm] => H+ [cytosol] + L-Arabinose [periplasm]
   Genes: WP_079527002.1

126. Citrate transport out via proton antiport (periplasm)
   Citrate [cytosol] + H+ [periplasm] => H+ [cytosol] + Citrate [periplasm]

127. Citrate transport via succinate antiport (periplasm)
   Succinate [cytosol] + Citrate [periplasm] => Citrate [cytosol] + Succinate [periplasm]
   Genes: WP_079526279.1

128. CITt kt
   Citrate [periplasm] + H+ [periplasm] => Citrate [cytosol] + H+ [cytosol]
   Genes: WP_079526125.1

129. D-arabinose transport via proton symport (periplasm)
   H+ [periplasm] + D Arabinose [periplasm] => H+ [cytosol] + D Arabinose [cytosol]

130. D-arabinose transport via proton antiport (periplasm)
   H+ [periplasm] + D Arabinose [cytosol] => H+ [cytosol] + D Arabinose [periplasm]
   Genes: WP_079527002.1 or WP_079529348.1

131. Glutathione export via ABC system (cytoplasm to periplasm)
   ATP [cytosol] + Reduced glutathione [cytosol] + H2O [cytosol] => ADP [cytosol] + H+ [cytosol] + Phosphate [cytosol] + Reduced glutathione [periplasm]
   Genes: WP_079529208.1 or (WP_079525263.1 and WP_079525265.1)

132. Reduced glutathione via ABC system (periplasm)
   ATP [cytosol] + H2O [cytosol] + Reduced glutathione [periplasm] => ADP [cytosol] + Reduced glutathione [cytosol] + H+ [cytosol] + Phosphate [cytosol]

133. Melibiose transport in via symport (periplasm)
   H+ [periplasm] + Melibiose [periplasm] => H+ [cytosol] + Melibiose [cytosol]

134. Melibiose transport in via antiport (periplasm)
   Melibiose [cytosol] + H+ [periplasm] => H+ [cytosol] + Melibiose [periplasm]
   Genes: WP_079527002.1